# RNA biosynthesis > transcriptional regulation > WRKY transcription factor activity > transcription factor (WRKY)

Organism: Prasinoderma coloniale
Source: MapMan bin assignment (PLAZA 5.0)

Genes assigned to this bin (4):
- PRCOL_00002384
- PRCOL_00005099
- PRCOL_00000803
- PRCOL_00006856

Identifier: 15.5.22.1
Parent bin: RNA biosynthesis > transcriptional regulation > WRKY transcription factor activity
